Notch signaling pathway - Triplophysa rosa
KEGG pathway tros04330
Organism: Triplophysa rosa (Eukaryotes > Animals > Fishes > Cypriniformes)
Projected from a reference pathway through KEGG orthologs, so not all of it need apply to this organism.
Class: Environmental Information Processing > Signal transduction

Interactions and regulation (reference wiring, genes placed by orthology)
* mfng/lfng/rfng activates and inhibits notch1b group (notch1b, notch1a, notch2, notch3).
* notch1b group activates dtx3 group (dtx3, dtx4a, dtx4b, dtx2, dtx1, dtx3lb.2, si:dkey-3h3.3).
* notch1b group is linked to rbpja/rbpjb/rbpjl via Notch intracellular domain.
* rbpja/rbpjb/rbpjl induces expression of hes4 group (hes4, hes1, her12, 130553883 [HES1]), hey2/heyl/hey1 and nrarpa/nrarpb.
* rbpja/rbpjb/rbpjl binds snw1.
* dlb group (dlb, dla, dld, dlc, dll4) activates notch1b group.
* jag1a group (jag1a, jag1b, jag2a, jag2b) activates and inhibits notch1b group.
* adam17a/adam17b activates notch1b group.
* numb/numbl inhibits notch1b group.
* itcha/itchb inhibits notch1b group by ubiquitination.
* The complex of aph1b/zgc:114200 + psen1/psen2 + psenen + ncstn activates notch1b group.
* The complex of crebbpa group (crebbpa, crebbpb, ep300b, ep300a, kat2a, kat2b) + maml3/zmp:0000001236/130563643 [MAML] activates rbpja/rbpjb/rbpjl.
* dvl1b/130550354 [DVL]/130563011 [DVL] inhibits notch1b group.
* spen/si:ch1073-335m2.2 inhibits rbpja/rbpjb/rbpjl.
* The complex of hdac1 + ctbp2a group (ctbp2a, ctbp2l, 130563520 [CTBP], 130563680 [CTBP]) inhibits rbpja/rbpjb/rbpjl.
* hes4/hes1/130553883 [HES1] inhibits rbpja/rbpjb/rbpjl.
* The complex of hdac1 + tle2b group (tle2b, tle2a, tle3a, tle3b) inhibits rbpja/rbpjb/rbpjl.
* The complex of hdac1 + cirsr + 130568521 [NCOR2] inhibits rbpja/rbpjb/rbpjl.
* nrarpa/nrarpb inhibits rbpja/rbpjb/rbpjl.
* zmp:0000000926 group (zmp:0000000926, atxn1b, atxn1a, atxn1l, 130571630 [ATXN1]) inhibits rbpja/rbpjb/rbpjl.

Genes
* 130550354: segment polarity protein dishevelled homolog DVL-2-like isoform X1 [K02353]
* 130563011: segment polarity protein dishevelled homolog DVL-3 isoform X1 [K02353]
* dvl1b (130571084): segment polarity protein dishevelled homolog DVL-1b [K02353]
* notch1b (130569462): Notch 1 [K02599]
* notch1a (130570096): Notch 1 [K02599]
* ctbp2a (130559881): LOW QUALITY PROTEIN: C-terminal-binding protein 2a [K04496; EC 1.1.1.428]
* 130563520: C-terminal-binding protein 1 isoform X1 [K04496; EC 1.1.1.428]
* 130563680: C-terminal-binding protein 1 isoform X1 [K04496; EC 1.1.1.428]
* ctbp2l (130569668): C-terminal binding protein 2, like [K04496; EC 1.1.1.428]
* tle2b (130548615): groucho [K04497]
* tle2a (130548719): groucho [K04497]
* tle3a (130562705): groucho [K04497]
* tle3b (130562744): groucho [K04497]
* crebbpa (130548380): CREB-binding protein isoform X1 [K04498; EC 2.3.1.48]
* crebbpb (130561858): CREB binding protein b isoform X1 [K04498; EC 2.3.1.48]
* ep300b (130562285): histone acetyltransferase p300 isoform X1 [K04498; EC 2.3.1.48]
* ep300a (130568762): histone acetyltransferase p300 isoform X1 [K04498; EC 2.3.1.48]
* psen1 (130560214): presenilin 1 [K04505; EC 3.4.23.-]
* psen2 (130552956): presenilin 2 [K04522; EC 3.4.23.-]
* itcha (130556291): itchy E3 ubiquitin protein ligase a [K05632; EC 2.3.2.26]
* itchb (130572023): itchy E3 ubiquitin protein ligase b [K05632; EC 2.3.2.26]
* mfng (130549105): fringe [K05948; EC 2.4.1.222]
* lfng (130561990): fringe [K05948; EC 2.4.1.222]
* rfng (130569427): fringe [K05948; EC 2.4.1.222]
* dlb (130547325): delta [K06051]
* dla (130553127): delta [K06051]
* dld (130559475): delta [K06051]
* dlc (130564665): delta [K06051]
* dll4 (130565738): delta [K06051]
* jag1a (130553355): protein jagged-1a isoform X1 [K06052]
* jag1b (130559059): protein jagged-1b [K06052]
* rbpja (130552666): recombining binding protein suppressor of hairless [K06053]
* rbpjb (130555661): recombining binding protein suppressor of hairless [K06053]
* rbpjl (130556987): recombining binding protein suppressor of hairless [K06053]
* hes4 (130545082): hairy and enhancer of split 1 [K06054]
* 130553883: hairy and enhancer of split 1 [K06054]
* hes1 (130556689): hairy and enhancer of split 1 [K06054]
* her12 (130571802): hairy-related 12 [K06055]
* numb (130560736): protein numb homolog isoform X1 [K06057]
* numbl (130564958): numb-like protein isoform X1 [K06057]
* dtx3 (130544969): deltex [K06058; EC 2.3.2.27]
* dtx4a (130551423): deltex [K06058; EC 2.3.2.27]
* dtx4b (130552741): deltex [K06058; EC 2.3.2.27]
* dtx2 (130567351): deltex [K06058; EC 2.3.2.27]
* dtx1 (130567788): deltex [K06058; EC 2.3.2.27]
* dtx3lb.2 (130571038): deltex [K06058; EC 2.3.2.27]
* si:dkey-3h3.3 (130571041): deltex [K06058; EC 2.3.2.27]
* adam17a (130560624): disintegrin and metalloproteinase domain-containing protein 17a isoform X1 [K06059; EC 3.4.24.86]
* adam17b (130565599): disintegrin and metalloproteinase domain-containing protein 17 [K06059; EC 3.4.24.86]
* maml3 (130552600): mastermind [K06061]
* 130563643: mastermind [K06061]
* zmp:0000001236 (130564687): mastermind [K06061]
* kat2a (130561442): histone acetyltransferase KAT2A [K06062; EC 2.3.1.48]
* kat2b (130566699): histone acetyltransferase KAT2B [K06062; EC 2.3.1.48]
* snw1 (130566357): SNW domain-containing protein 1 [K06063]
* 130568521: nuclear receptor co-repressor 2 [K06065]
* cirsr (130555620): CBF1 interacting corepressor [K06066]
* hdac1 (130566533): histone deacetylase 1/2 [K06067; EC 3.5.1.98]
* psenen (130564938): presenilin enhancer 2 [K06170]
* ncstn (130553813): nicastrin [K06171]
* aph1b (130545396): gamma-secretase subunit APH-1 [K06172]
* zgc:114200 (130546410): gamma-secretase subunit APH-1 [K06172]
* hey2 (130566126): hairy and enhancer of split related with YRPW motif [K09091]
* heyl (130566529): hairy and enhancer of split related with YRPW motif [K09091]
* hey1 (130567155): hairy and enhancer of split related with YRPW motif [K09091]
* notch2 (130567687): Notch 2 [K20994]
* notch3 (130560970): Notch 3 [K20995]
* jag2a (130559058): jagged-2 [K21635]
* jag2b (130565756): jagged-2 [K21635]
* zmp:0000000926 (130544929): ataxin-1 [K23616]
* atxn1b (130558196): ataxin-1 [K23616]
* atxn1a (130566693): ataxin-1 [K23616]
* atxn1l (130568710): ataxin-1 [K23616]
* 130571630: ataxin-1 [K23616]
* si:ch1073-335m2.2 (130549181): Msx2-interacting protein [K25100]
* spen (130571838): Msx2-interacting protein [K25100]
* nrarpa (130546183): Notch-regulated ankyrin repeat-containing protein [K26480]
* nrarpb (130566884): Notch-regulated ankyrin repeat-containing protein [K26480]
